Cyanoamino acid metabolism - Aeromicrobium duanguangcaii
KEGG pathway adb00460
Organism: Aeromicrobium duanguangcaii (Prokaryotes > Bacteria > Actinomycetota > Aeromicrobium)
Derived from the reference map by orthology, which does not show that the pathway is active here.
Only part of this genome's gene assignments is listed here.
Class: Metabolism > Metabolism of other amino acids

[Reactions]
  Dhurrin => (S)-4-Hydroxymandelonitrile. Dhurrin + H2O <=> (S)-4-Hydroxymandelonitrile + beta-D-Glucose (R10035, EC 3.2.1.21). Catalysed by beta-glucosidase: NP095_09580, NP095_11880.
  Prunasin => Mandelonitrile. Prunasin + H2O <=> Mandelonitrile + D-Glucose (R02558, EC 3.2.1.21). Catalysed by beta-glucosidase: NP095_09580, NP095_11880.
  Amygdalin => Prunasin. Prunasin + D-Glucose <=> Amygdalin + H2O (R02985, EC 3.2.1.21). Catalysed by beta-glucosidase: NP095_09580, NP095_11880.
  Lotaustralin => (2R)-2-Hydroxy-2-methylbutanenitrile. Lotaustralin + H2O <=> (2R)-2-Hydroxy-2-methylbutanenitrile + beta-D-Glucose (R10039, EC 3.2.1.21). Catalysed by beta-glucosidase: NP095_09580, NP095_11880.
  Linamarin => Acetone cyanohydrin. Linamarin + H2O <=> Acetone cyanohydrin + beta-D-Glucose (R10040, EC 3.2.1.21). Catalysed by beta-glucosidase: NP095_09580, NP095_11880.
